One subsystem of EMBL GEMs Streptomyces caatingaensis CMAA 1322, a genome-scale metabolic model of Streptomyces caatingaensis CMAA 1322: 4 reactions and 9 genes.
The model file names no subsystems; reactions are grouped by the subsystem or pathway that their identifiers have in BiGG, VMH, KEGG or MetaCyc, so a group may be only a fragment of its pathway.

1. Methylglyoxal synthase, EC 4.2.3.3
   Dihydroxyacetone phosphate -> Methylglyoxal + Phosphate  (cytosol)
   Genes: WP_049718271.1 (can also be spontaneous)

2. Aldose reductase (methylglyoxal), EC 1.1.1.-
   H+ + Methylglyoxal + Nicotinamide adenine dinucleotide phosphate - reduced -> Acetol + Nicotinamide adenine dinucleotide phosphate  (cytosol)
   Genes: WP_049716714.1 or WP_049717673.1 or WP_078870988.1

3. Lactoylglutathione lyase, EC 4.4.1.5
   Reduced glutathione + Methylglyoxal -> (R)-S-Lactoylglutathione  (cytosol)
   Genes: WP_049717313.1

4. Hydroxyacylglutathione hydrolase, EC 3.1.2.6
   H2O + (R)-S-Lactoylglutathione -> Reduced glutathione + H+ + D-Lactate  (cytosol)
   Genes: WP_049715094.1 or WP_049715375.1 or WP_049718393.1 or WP_049718958.1

Genes: WP_049716714.1, WP_049717673.1, WP_078870988.1, WP_049715094.1, WP_049715375.1, WP_049718393.1, WP_049718958.1, WP_049717313.1, WP_049718271.1

Subsystem: Methylglyoxal Metabolism